MapMan bin: Photosynthesis > photophosphorylation > photosystem II > repair and reassembly cycle > assembly factor (HHL1)
Species: Erigeron canadensis
Database: MapMan bin assignment (PLAZA 5.0)
Identifier: 1.1.1.4.6
Parent bin: Photosynthesis > photophosphorylation > photosystem II > repair and reassembly cycle

Genes assigned to this bin (1):
- ECA233G5962
